Phospholipid biosynthesis in Gephyromycinifex aptenodytis NJES-13

Genome GCF_012277275.1 (Actinomycetota); 4 of 8 orthologous groups present.

- PlsC, 1-acyl-sn-glycerol-3-phosphate acyltransferase (COG0204; EC 2.3.1.51): G9V96_RS01990 (WP_168581536.1, 272 aa), G9V96_RS11740 (WP_168583188.1, 222 aa), G9V96_RS12255 (WP_226913306.1, 311 aa), G9V96_RS13835 (WP_226913328.1, 258 aa), G9V96_RS15280 (WP_168581319.1, 358 aa)
  a 1-acyl-sn-glycero-3-phosphate + an acyl-CoA = a 1,2-diacyl-sn-glycero-3-phosphate + CoA
- CdsA, CDP-diglyceride synthetase (COG0575; EC 2.7.7.41): G9V96_RS14195 (WP_168583616.1, 282 aa)
  a 1,2-diacyl-sn-glycero-3-phosphate + CTP + H(+) = a CDP-1,2-diacyl-sn-glycerol + diphosphate
- Cls, Phosphatidylserine/phosphatidylglycerophosphate/cardiolipin synthase (COG1502; EC 2.7.8.8): G9V96_RS04155 (WP_168581903.1, 416 aa), G9V96_RS13790 (WP_168583552.1, 530 aa)
  a CDP-1,2-diacyl-sn-glycerol + L-serine = a 1,2-diacyl-sn-glycero-3-phospho-L-serine + CMP + H(+)
- PgsA, Phosphatidylglycerophosphate synthase (COG0558; EC 2.7.8.5): G9V96_RS01305 (WP_168581416.1, 217 aa), G9V96_RS01600 (WP_226913373.1, 209 aa), G9V96_RS03225 (WP_168581752.1, 197 aa)
  a CDP-1,2-diacyl-sn-glycerol + sn-glycerol 3-phosphate = a 1,2-diacyl-sn-glycero-3-phospho-(1'-sn-glycero-3'-phosphate) + CMP + H(+)
Not found in this genome: PlsB (COG2937), Psd (COG0688), PgpA (COG1267), PgpB (COG0671)
